PpGpp biosynthesis in Propionispora hippei DSM 15287

Class: Purine metabolism. Proteins placed by automatic annotation (unreviewed entries).

Sub-pathway: ppGpp from GTP
Step 1 of 2: GTP diphosphokinase (EC 2.7.6.5). Genes: SAMN02745170_00176 (A0A1M6AIX0)
  GTP + ATP = guanosine 3'-diphosphate 5'-triphosphate + AMP [RHEA:22088]
